Organism: Kaustia mangrovi. Proteins placed by automatic annotation (unreviewed entries).

Sub-pathway: menaquinol from 1,4-dihydroxy-2-naphthoate
Step 2 of 2: demethylmenaquinone methyltransferase (EC 2.1.1.163); 2-methoxy-6-polyprenyl-1,4-benzoquinol methylase (EC 2.1.1.201). Genes: ubiE (HW532_12175, A0A7S8C4T9)
  a 2-demethylmenaquinol + S-adenosyl-L-methionine = a menaquinol + S-adenosyl-L-homocysteine + H(+) [RHEA:42640]
  a 2-methoxy-6-(all-trans-polyprenyl)benzene-1,4-diol + S-adenosyl-L-methionine = a 5-methoxy-2-methyl-3-(all-trans-polyprenyl)benzene-1,4-diol + S-adenosyl-L-homocysteine + H(+) [RHEA:28286]

Pathway: menaquinone biosynthesis (quinol/quinone metabolism) in Kaustia mangrovi.
